Organism: Flavivirga eckloniae. Proteins placed by automatic annotation (unreviewed entries).

Sub-pathway: L-glutamate from L-proline
Step 2 of 2: L-glutamate gamma-semialdehyde dehydrogenase (EC 1.2.1.88). Genes: pruA (C1H87_06815, A0A2K9PN26)
  L-glutamate 5-semialdehyde + NAD(+) + H2O = L-glutamate + NADH + 2 H(+) [RHEA:30235]

Pathway: L-proline degradation into L-glutamate (amino-acid degradation) in Flavivirga eckloniae.
